A KEGG organism pathway
Organism: Fuerstiella marisgermanici (Prokaryotes > Bacteria > Planctomycetota > Fuerstiella)
Projected from a reference pathway through KEGG orthologs, so not all of it need apply to this organism.

Reaction sequence 1
1) alpha-D-Glucose => alpha-D-Glucose 6-phosphate. ATP + alpha-D-Glucose <=> ADP + alpha-D-Glucose 6-phosphate (R01786, EC 2.7.1.2). Catalysed by glucokinase: glcK_1 (Fuma_00449), glcK_2 (Fuma_04799).
2) alpha-D-Glucose 6-phosphate <=> D-Fructose 6-phosphate (R13199, EC 5.3.1.9). Catalysed by glucose-6-phosphate isomerase: pgi (Fuma_01977).
3) D-Fructose 6-phosphate => D-Fructose 1,6-bisphosphate. ATP + D-Fructose 6-phosphate <=> ADP + D-Fructose 1,6-bisphosphate (R00756, EC 2.7.1.11). Catalysed by ATP-dependent phosphofructokinase / diphosphate-dependent phosphofructokinase: pfkA_2 (Fuma_03825), pfkA_1 (Fuma_03814).
4) D-Fructose 1,6-bisphosphate <=> Glycerone phosphate + D-Glyceraldehyde 3-phosphate (R01068, EC 4.1.2.13). Catalysed by fructose-bisphosphate aldolase, class II: fba (Fuma_06464); fructose-bisphosphate aldolase, class I: fbaB (Fuma_04579).
5) Glycerone phosphate <=> D-Glyceraldehyde 3-phosphate. D-Glyceraldehyde 3-phosphate <=> Glycerone phosphate (R01015, EC 5.3.1.1). Catalysed by triosephosphate isomerase (TIM): pgk_tpi (Fuma_00187).
6) D-Glyceraldehyde 3-phosphate <=> 3-Phospho-D-glyceroyl phosphate. D-Glyceraldehyde 3-phosphate + Orthophosphate + NAD+ <=> 3-Phospho-D-glyceroyl phosphate + NADH + H+ (R01061, EC 1.2.1.12). Catalysed by glyceraldehyde 3-phosphate dehydrogenase (phosphorylating): gapA (Fuma_01230).
7) 3-Phospho-D-glyceroyl phosphate <=> 3-Phospho-D-glycerate. ATP + 3-Phospho-D-glycerate <=> ADP + 3-Phospho-D-glyceroyl phosphate (R01512, EC 2.7.2.3). Catalysed by phosphoglycerate kinase: pgk (Fuma_03819).
8) 3-Phospho-D-glycerate <=> 2-Phospho-D-glycerate. 2-Phospho-D-glycerate <=> 3-Phospho-D-glycerate (R01518, EC 5.4.2.12). Catalysed by 2,3-bisphosphoglycerate-independent phosphoglycerate mutase: Fuma_04319, Fuma_04763.
9) 2-Phospho-D-glycerate <=> Phosphoenolpyruvate. 2-Phospho-D-glycerate <=> Phosphoenolpyruvate + H2O (R00658, EC 4.2.1.11). Catalysed by enolase 1/2/3: eno (Fuma_04773).
10) Phosphoenolpyruvate => Pyruvate. ATP + Pyruvate <=> ADP + Phosphoenolpyruvate (R00200, EC 2.7.1.40). Catalysed by pyruvate kinase: pyk (Fuma_03724).

Reaction sequence 2
1) Oxaloacetate => Phosphoenolpyruvate. ATP + Oxaloacetate <=> ADP + Phosphoenolpyruvate + CO2 (R00341, EC 4.1.1.49). Catalysed by phosphoenolpyruvate carboxykinase (ATP): pckA (Fuma_03511).
2) Phosphoenolpyruvate <=> 2-Phospho-D-glycerate. Reaction R00658 (eno), as in step 9 of reaction sequence 1.
3) 2-Phospho-D-glycerate <=> 3-Phospho-D-glycerate. Reaction R01518 (Fuma_04319, Fuma_04763), as in step 8 of reaction sequence 1.
4) 3-Phospho-D-glycerate <=> 3-Phospho-D-glyceroyl phosphate. Reaction R01512 (pgk), as in step 7 of reaction sequence 1.
5) 3-Phospho-D-glyceroyl phosphate <=> D-Glyceraldehyde 3-phosphate. Reaction R01061 (gapA), as in step 6 of reaction sequence 1.
6) D-Glyceraldehyde 3-phosphate <=> Glycerone phosphate. Reaction R01015 (pgk_tpi), as in step 5 of reaction sequence 1.
7) Glycerone phosphate + D-Glyceraldehyde 3-phosphate <=> D-Fructose 1,6-bisphosphate. Reaction R01068 (fba, fbaB), as in step 4 of reaction sequence 1.
8) D-Fructose 1,6-bisphosphate => D-Fructose 6-phosphate. D-Fructose 1,6-bisphosphate + H2O <=> D-Fructose 6-phosphate + Orthophosphate (R00762, EC 3.1.3.11). Catalysed by fructose-1,6-bisphosphatase III: fbp (Fuma_00318).

Reaction sequence 3
1) Pyruvate + Thiamin diphosphate => 2-(alpha-Hydroxyethyl)thiamine diphosphate. Pyruvate + Thiamin diphosphate <=> 2-(alpha-Hydroxyethyl)thiamine diphosphate + CO2 (R00014, EC 1.2.4.1). Catalysed by pyruvate dehydrogenase E1 component: aceE (Fuma_00595).
2) 2-(alpha-Hydroxyethyl)thiamine diphosphate + Enzyme N6-(lipoyl)lysine <=> [Dihydrolipoyllysine-residue acetyltransferase] S-acetyldihydrolipoyllysine + Thiamin diphosphate (R03270, EC 1.2.4.1). Catalysed by pyruvate dehydrogenase E1 component: aceE.
3) [Dihydrolipoyllysine-residue acetyltransferase] S-acetyldihydrolipoyllysine <=> Acetyl-CoA + Enzyme N6-(dihydrolipoyl)lysine. Acetyl-CoA + Enzyme N6-(dihydrolipoyl)lysine <=> CoA + [Dihydrolipoyllysine-residue acetyltransferase] S-acetyldihydrolipoyllysine (R02569, EC 2.3.1.12). Catalysed by pyruvate dehydrogenase E2 component (dihydrolipoyllysine-residue acetyltransferase): aceF (Fuma_00596).
Alternative to steps 1-3: Pyruvate => Acetyl-CoA. Pyruvate + CoA + NAD+ <=> Acetyl-CoA + CO2 + NADH + H+ (R00209, EC 1.2.1.104). Catalysed by pyruvate dehydrogenase E1 component: aceE; dihydrolipoyl dehydrogenase: Fuma_06674, lpdA (Fuma_00597); pyruvate dehydrogenase E2 component (dihydrolipoyllysine-residue acetyltransferase): aceF. Alternatively: 2 Reduced ferredoxin + Acetyl-CoA + CO2 + 2 H+ <=> 2 Oxidized ferredoxin + Pyruvate + CoA (R01196, EC 1.2.7.1, 1.2.7.11). Catalysed by 2-oxoglutarate/2-oxoacid ferredoxin oxidoreductase subunit alpha: korA (Fuma_06668); 2-oxoglutarate/2-oxoacid ferredoxin oxidoreductase subunit beta: korB (Fuma_06669); pyruvate-ferredoxin/flavodoxin oxidoreductase: nifJ (Fuma_01331). Alternatively: Pyruvate + CoA + Oxidized flavodoxin <=> Acetyl-CoA + CO2 + Reduced flavodoxin (R10866, EC 1.2.8.1). Catalysed by pyruvate-ferredoxin/flavodoxin oxidoreductase: nifJ.
4) Enzyme N6-(dihydrolipoyl)lysine <=> Enzyme N6-(lipoyl)lysine. Enzyme N6-(dihydrolipoyl)lysine + NAD+ <=> Enzyme N6-(lipoyl)lysine + NADH + H+ (R07618, EC 1.8.1.4). Catalysed by dihydrolipoyl dehydrogenase: Fuma_06674, lpdA.

Further reactions
alpha-D-Glucose <=> beta-D-Glucose (R01602, EC 5.1.3.3). Catalysed by aldose 1-epimerase: galM (Fuma_01753), mro_1 (Fuma_00239), mro_2 (Fuma_00553).
beta-D-Glucose => beta-D-Glucose 6-phosphate. ATP + beta-D-Glucose <=> ADP + beta-D-Glucose 6-phosphate (R01600, EC 2.7.1.2). Catalysed by glucokinase: glcK_1, glcK_2.
alpha-D-Glucose 6-phosphate <=> beta-D-Glucose 6-phosphate (R02739, EC 5.3.1.9). Catalysed by glucose-6-phosphate isomerase: pgi.
alpha-D-Glucose 6-phosphate <=> beta-D-Fructose 6-phosphate (R02740, EC 5.3.1.9). Catalysed by glucose-6-phosphate isomerase: pgi.
D-Fructose 6-phosphate <=> D-Fructose 1,6-bisphosphate. Diphosphate + D-Fructose 6-phosphate <=> Orthophosphate + D-Fructose 1,6-bisphosphate (R00764, EC 2.7.1.90). Catalysed by ATP-dependent phosphofructokinase / diphosphate-dependent phosphofructokinase: pfkA_2, pfkA_1.
Pyruvate <=> Phosphoenolpyruvate. ATP + Pyruvate + Orthophosphate <=> AMP + Phosphoenolpyruvate + Diphosphate (R00206, EC 2.7.9.1). Catalysed by pyruvate, orthophosphate dikinase: ppdK (Fuma_02352).
Acetate => Acetyl-CoA. ATP + Acetate + CoA <=> AMP + Diphosphate + Acetyl-CoA (R00235, EC 6.2.1.1). Catalysed by acetyl-CoA synthetase: acsA (Fuma_00205).
Acetaldehyde <=> Acetate. Acetaldehyde + NAD+ + H2O <=> Acetate + NADH + H+ (R00710, EC 1.2.1.3). Catalysed by aldehyde dehydrogenase (NAD+): betB_2 (Fuma_04383).
(S)-Lactate <=> Pyruvate. (S)-Lactate + NAD+ <=> Pyruvate + NADH + H+ (R00703, EC 1.1.1.27). Catalysed by L-lactate dehydrogenase: ldh_2 (Fuma_03492), ldh_1 (Fuma_02113).
D-Glucose 1-phosphate => alpha-D-Glucose. D-Glucose 1-phosphate + H2O <=> alpha-D-Glucose + Orthophosphate (R00947, EC 3.1.3.10). Catalysed by glucose-1-phosphatase: yihX (Fuma_06563).
D-Glucose 1-phosphate <=> alpha-D-Glucose 6-phosphate (R00959, EC 5.4.2.2). Catalysed by phosphoglucomutase: pgcA (Fuma_00607).

The pathway described above: Glycolysis / Gluconeogenesis - Fuerstiella marisgermanici
KEGG pathway fmr00010
Class: Metabolism > Carbohydrate metabolism

Modules complete in this genome
Glycolysis, core module involving three-carbon compounds (M00002)
Gluconeogenesis, oxaloacetate => fructose-6P (M00003)
Glycolysis (Embden-Meyerhof pathway), glucose => pyruvate (M00001)
Pyruvate oxidation, pyruvate => acetyl-CoA (M00307)
